L-valine degradation in Sulfitobacter alexandrii

Class: Amino-acid degradation. Proteins placed by automatic annotation (unreviewed entries).

Member: 3-hydroxyisobutyrate dehydrogenase (EC 1.1.1.31). Genes: BOO69_10455 (A0A1J0WHK4)
  3-hydroxy-2-methylpropanoate + NAD(+) = 2-methyl-3-oxopropanoate + NADH + H(+) [RHEA:17681]
